Lipid IV(A) biosynthesis in Verticiella sediminum

Class: Glycolipid biosynthesis. Proteins placed by automatic annotation (unreviewed entries).

Sub-pathway: lipid IV(A) from (3R)-3-hydroxytetradecanoyl-[acyl-carrier-protein] and UDP-N-acetyl-alpha-D-glucosamine
Step 1 of 6: acyl-[acyl-carrier-protein]--UDP-N-acetylglucosamine O-acyltransferase (EC 2.3.1.129). Genes: lpxA (FOZ76_21135, A0A556ABR3)
  a (3R)-hydroxyacyl-[ACP] + UDP-N-acetyl-alpha-D-glucosamine = a UDP-3-O-[(3R)-3-hydroxyacyl]-N-acetyl-alpha-D-glucosamine + holo-[ACP] [RHEA:67812]
Step 2 of 6: UDP-3-O-acyl-N-acetylglucosamine deacetylase (EC 3.5.1.108). Genes: lpxC (FOZ76_25475, A0A556A8F7)
  a UDP-3-O-[(3R)-3-hydroxyacyl]-N-acetyl-alpha-D-glucosamine + H2O = a UDP-3-O-[(3R)-3-hydroxyacyl]-alpha-D-glucosamine + acetate [RHEA:67816]
Step 4 of 6: UDP-2,3-diacylglucosamine diphosphatase (EC 3.6.1.54). Genes: lpxH (FOZ76_08785, A0A556AUP5)
  UDP-2-N,3-O-bis[(3R)-3-hydroxytetradecanoyl]-alpha-D-glucosamine + H2O = 2-N,3-O-bis[(3R)-3-hydroxytetradecanoyl]-alpha-D-glucosaminyl 1-phosphate + UMP + 2 H(+) [RHEA:25213]
Step 6 of 6: tetraacyldisaccharide 4'-kinase (EC 2.7.1.130). Genes: lpxK (FOZ76_21680, A0A556AC31)
  a lipid A disaccharide + ATP = a lipid IVA + ADP + H(+) [RHEA:67840]
